Organism: Glycine max
Source: MapMan bin assignment (MapMan store resource 533)

Component Pex5 (2):
- LOC100527272 (TPR repeat superfamily protein)
- LOC100789878 (peroxisome biogenesis protein 5)

Component Pex7 (2):
LOC100817902, LOC100776249

MapMan bin: Protein translocation > peroxisome > importomer translocation system > cargo-receptor system
Identifier: 23.4.1.1
Parent bin: Protein translocation > peroxisome > importomer translocation system
Child terms with annotated genes: Protein translocation > peroxisome > importomer translocation system > cargo-receptor system > component Pex5 (2); Protein translocation > peroxisome > importomer translocation system > cargo-receptor system > component Pex7 (2)
